L-tyrosine biosynthesis in Dickeya parazeae Ech586

Class: Amino-acid biosynthesis. Proteins placed by automatic annotation (unreviewed entries).

Sub-pathway: (4-hydroxyphenyl)pyruvate from prephenate (NAD(+) route)
Step 1 of 1: prephenate dehydrogenase (EC 1.3.1.12); chorismate mutase (EC 5.4.99.5). Genes: Dd586_3169 (D2BUF7)
  prephenate + NAD(+) = 3-(4-hydroxyphenyl)pyruvate + CO2 + NADH [RHEA:13869]
  chorismate = prephenate [RHEA:13897]
